# Mycolic acid biosynthesis - Beijerinckia indica
KEGG pathway bid00074
Organism: Beijerinckia indica (Prokaryotes > Bacteria > Alphaproteobacteria > Beijerinckia)
Projected from a reference pathway through KEGG orthologs, so not all of it need apply to this organism.
Class: Metabolism > Lipid metabolism

Mycolic acids are alpha-alkyl, beta-hydroxy long-chain fatty acids, which are essential components of the cell walls of mycobacteria and related bacteria such as Nocardia and Rhodococcus. The structures of mycolic acids are composed of a meromycolic chain and an alpha-branch. Functional groups and carbon chain lengths vary depending on the genus, species and strain levels of bacteria. Corynebacteria also synthesize mycolic acids, called corynomycolic acids, which are shorter and less modified than mycobacterial mycolic acids. In mycobacteria, the biosynthetic pathway starts with de novo synthesis and elongation of fatty acids by FAS I and FAS II, respectively. FAS II products undergo further elongation, desaturation and modification to produce meromycolic acids, while carboxylation of very-long-chain acyl-CoA further elongated by FAS I yields carboxyacyl-CoA (alpha-branch). Mycolic beta-ketoester formed by condensation of the activated meromycolic chain and the carboxylated acyl chain, upon reduction, leads to the mature mycolate, TMM (trehalose monomycolate). Mycolyltransferase (Ag85) then catalyzes the transfer of a mycolate from TMM to the cell wall arabinogalactan and to other TMMs to form mAGP and TDM (trehalose dimycolate), respectively.

## Reactions
Malonyl-CoA + Acyl-carrier protein => Malonyl-[acyl-carrier protein]. Malonyl-CoA + Acyl-carrier protein <=> CoA + Malonyl-[acyl-carrier protein] (R01626, EC 2.3.1.39). Catalysed by [acyl-carrier-protein] S-malonyltransferase: Bind_2300.
Apo-[acyl-carrier protein] => Acyl-carrier protein. CoA + Apo-[acyl-carrier protein] <=> Adenosine 3',5'-bisphosphate + Acyl-carrier protein (R01625, EC 2.7.8.7). Catalysed by holo-[acyl-carrier protein] synthase: Bind_2443.

## Other genes on the map
Bind_2298: acyl carrier protein [K02078]
Bind_3488: hypothetical protein [K02078]
